Pathway: Carbon fixation in photosynthetic organisms - Bifidobacterium adolescentis ATCC 15703
KEGG pathway bad00710
Organism: Bifidobacterium adolescentis ATCC 15703 (Prokaryotes > Bacteria > Actinomycetota > Bifidobacterium)
Genes are placed on KEGG's reference pathway by orthology. The organism may not use every step.
Class: Metabolism > Energy metabolism

Reductive pentose phosphate cycle (Calvin cycle) (module M00165, partly present):
(1) CO2 + D-Ribulose 1,5-bisphosphate => 3-Phospho-D-glycerate. Reaction R00024. No gene is listed for this step.
(2) 3-Phospho-D-glycerate => 3-Phospho-D-glyceroyl phosphate. ATP + 3-Phospho-D-glycerate <=> ADP + 3-Phospho-D-glyceroyl phosphate (R01512, EC 2.7.2.3). Catalysed by phosphoglycerate kinase: pgk (BAD_0835).
(3) 3-Phospho-D-glyceroyl phosphate => D-Glyceraldehyde 3-phosphate. D-Glyceraldehyde 3-phosphate + Orthophosphate + NAD+ <=> 3-Phospho-D-glyceroyl phosphate + NADH + H+ (R01061, EC 1.2.1.12). Catalysed by glyceraldehyde 3-phosphate dehydrogenase (phosphorylating): gap (BAD_1079).
(4) D-Glyceraldehyde 3-phosphate <=> Glycerone phosphate (R01015, EC 5.3.1.1). Catalysed by triosephosphate isomerase (TIM): tpi (BAD_0834).
(5) D-Glyceraldehyde 3-phosphate + Glycerone phosphate => D-Fructose 1,6-bisphosphate. D-Fructose 1,6-bisphosphate <=> Glycerone phosphate + D-Glyceraldehyde 3-phosphate (R01068, EC 4.1.2.13). Catalysed by fructose-bisphosphate aldolase, class II: fba (BAD_0066).
(6) D-Fructose 1,6-bisphosphate => D-Fructose 6-phosphate. Reaction R00762. No gene is listed for this step.
(7) D-Fructose 6-phosphate + D-Glyceraldehyde 3-phosphate <=> D-Erythrose 4-phosphate + D-Xylulose 5-phosphate (R01067, EC 2.2.1.1). Catalysed by transketolase: tkt (BAD_0829).
(8) D-Erythrose 4-phosphate + Glycerone phosphate => Sedoheptulose 1,7-bisphosphate. Sedoheptulose 1,7-bisphosphate <=> Glycerone phosphate + D-Erythrose 4-phosphate (R01829, EC 4.1.2.13). Catalysed by fructose-bisphosphate aldolase, class II: fba.
(9) From the product of step 7: D-Erythrose 4-phosphate + D-Fructose 6-phosphate => Sedoheptulose 7-phosphate + D-Glyceraldehyde 3-phosphate. Sedoheptulose 7-phosphate + D-Glyceraldehyde 3-phosphate <=> D-Erythrose 4-phosphate + D-Fructose 6-phosphate (R08575, EC 2.2.1.2). Catalysed by transaldolase: tal (BAD_0830).
(10) From the product of step 8: Sedoheptulose 1,7-bisphosphate => Sedoheptulose 7-phosphate. Reaction R01845. No gene is listed for this step.
(11) Sedoheptulose 7-phosphate + D-Glyceraldehyde 3-phosphate <=> D-Ribose 5-phosphate + D-Xylulose 5-phosphate (R01641, EC 2.2.1.1). Catalysed by transketolase: tkt.
(12) D-Ribose 5-phosphate <=> D-Ribulose 5-phosphate (R01056, EC 5.3.1.6). Catalysed by ribose 5-phosphate isomerase A: BAD_0361.
(13) From the product of step 11: D-Xylulose 5-phosphate => D-Ribulose 5-phosphate. D-Ribulose 5-phosphate <=> D-Xylulose 5-phosphate (R01529, EC 5.1.3.1). Catalysed by ribulose-phosphate 3-epimerase: rpe (BAD_0793).
(14) D-Ribulose 5-phosphate => D-Ribulose 1,5-bisphosphate. Reaction R01523. No gene is listed for this step.

Further reactions:
- Phosphoenolpyruvate => Oxaloacetate. Orthophosphate + Oxaloacetate <=> H2O + Phosphoenolpyruvate + CO2 (R00345, EC 4.1.1.31). Catalysed by phosphoenolpyruvate carboxylase: BAD_0024.
